Regulon: Jcr4S00719.140 targets (part 1 of 2)
Species: Jatropha curcas
Database: PlantRegMap
Method: promoter scan with the factor's binding motif, no further support

Genes with the motif in their promoter (2282):
Jcr4U29303.10, Jcr4S10919.10, Jcr4S18666.10, Jcr4S16605.10, Jcr4U30830.20, Jcr4S09877.40, Jcr4U34524.10, Jcr4S01671.40, Jcr4S06901.20, Jcr4S28608.10, Jcr4S04254.40, Jcr4S00387.30, Jcr4S26865.20, Jcr4S06164.20, Jcr4S11591.30, Jcr4U33026.10, Jcr4S02502.40, Jcr4S26494.10, Jcr4S20641.30, Jcr4S13712.30, Jcr4S00168.40, Jcr4S06019.10, Jcr4S14674.20, Jcr4S03491.20, Jcr4S04230.40,
Jcr4S16605.20, Jcr4S01391.20, Jcr4S00447.20, Jcr4S07073.10, Jcr4S03870.50, Jcr4S00337.20, Jcr4S00063.140, Jcr4S16630.20, Jcr4S16087.10, Jcr4S13532.20, Jcr4S04660.10, Jcr4S00083.10, Jcr4S24671.10, Jcr4S00189.20, Jcr4S00885.20, Jcr4S13179.20, Jcr4S11031.20, Jcr4S16994.20, Jcr4S01546.40, Jcr4S00141.50, Jcr4S21455.10, Jcr4S00039.70, Jcr4S12483.10, Jcr4S12981.10, Jcr4U29709.10,
Jcr4S05048.20, Jcr4S11280.10, Jcr4S16028.10, Jcr4S28665.30, Jcr4S00631.80, Jcr4S04311.30, Jcr4U33091.10, Jcr4S04951.30, Jcr4S26978.10, Jcr4S01141.40, Jcr4S16018.20, Jcr4S24171.30, Jcr4S02140.80, Jcr4S08108.20, Jcr4S02057.10, Jcr4S21609.20, Jcr4S18806.10, Jcr4S13767.20, Jcr4S01671.10, Jcr4S02187.20, Jcr4S11449.10, Jcr4S28375.20, Jcr4S27458.20, Jcr4S05510.10, Jcr4S16080.20,
Jcr4S03448.30, Jcr4S08249.10, Jcr4S16660.20, Jcr4S02113.30, Jcr4S16294.30, Jcr4S04684.10, Jcr4S09874.20, Jcr4U29290.20, Jcr4S04248.60, Jcr4S28268.10, Jcr4S00235.50, Jcr4U29353.30, Jcr4S00387.180, Jcr4S06209.10, Jcr4S00945.70, Jcr4S14316.20, Jcr4S01502.10, Jcr4S00729.10, Jcr4S00102.100, Jcr4S18244.10, Jcr4S02291.40, Jcr4S05937.50, Jcr4S05150.10, Jcr4U33332.10, Jcr4S20689.10,
Jcr4S04344.60, Jcr4S06631.10, Jcr4S13113.30, Jcr4U31184.20, Jcr4S03869.20, Jcr4S02942.60, Jcr4S13813.30, Jcr4S26863.30, Jcr4S12232.20, Jcr4S06321.40, Jcr4S01697.50, Jcr4S18470.10, Jcr4S02169.40, Jcr4S06013.10, Jcr4S01704.20, Jcr4S17589.10, Jcr4S03687.10, Jcr4S17241.10, Jcr4U29165.10, Jcr4S28077.10, Jcr4S00184.150, Jcr4S14233.30, Jcr4S00378.100, Jcr4S18519.10, Jcr4S26565.40,
Jcr4S00898.60, Jcr4S05592.10, Jcr4U33343.10, Jcr4S11042.30, Jcr4U31199.20, Jcr4S10865.10, Jcr4S08165.20, Jcr4S07681.10, Jcr4S16313.10, Jcr4S01624.50, Jcr4S04462.60, Jcr4S28447.10, Jcr4S16150.10, Jcr4S16813.20, Jcr4S03224.50, Jcr4S07442.20, Jcr4S24459.10, Jcr4U32593.10, Jcr4S07060.30, Jcr4S20271.10, Jcr4S01269.70, Jcr4S26786.30, Jcr4U29829.10, Jcr4U30147.10, Jcr4S15735.10,
Jcr4S05343.10, Jcr4S07317.30, Jcr4S06044.30, Jcr4S08218.30, Jcr4S26639.20, Jcr4S05733.20, Jcr4S04563.20, Jcr4S11545.30, Jcr4S04757.10, Jcr4S05128.10, Jcr4S00041.10, Jcr4S01987.10, Jcr4S10509.10, Jcr4S18464.10, Jcr4S00279.130, Jcr4S09616.10, Jcr4U30532.20, Jcr4S07837.10, Jcr4S22448.10, Jcr4S26164.30, Jcr4S11461.10, Jcr4S14235.10, Jcr4S28564.20, Jcr4U29244.10, Jcr4S25951.20,
Jcr4S00524.100, Jcr4S20426.20, Jcr4U34537.10, Jcr4S01823.30, Jcr4S01328.30, Jcr4S01316.10, Jcr4S06972.30, Jcr4U28892.20, Jcr4S27364.10, Jcr4S15777.10, Jcr4S09686.50, Jcr4S26937.20, Jcr4S08273.20, Jcr4S21053.30, Jcr4S09490.40, Jcr4S20853.30, Jcr4U29224.10, Jcr4S00470.80, Jcr4S16472.10, Jcr4S09801.10, Jcr4S03171.20, Jcr4S01580.20, Jcr4S10428.10, Jcr4S15102.20, Jcr4S11821.10,
Jcr4S07124.20, Jcr4U29883.20, Jcr4S02379.10, Jcr4S06404.10, Jcr4S09352.60, Jcr4S16055.10, Jcr4S08191.10, Jcr4S04194.20, Jcr4S06378.30, Jcr4S12339.20, Jcr4S10216.20, Jcr4S23148.10, Jcr4S05417.10, Jcr4S06921.30, Jcr4S08230.20, Jcr4S17047.30, Jcr4S05829.10, Jcr4S16474.10, Jcr4S08087.10, Jcr4S20804.20, Jcr4S05004.20, Jcr4S23487.10, Jcr4S27373.20, Jcr4S20991.20, Jcr4S05378.10,
Jcr4S11265.40, Jcr4S04719.10, Jcr4S04933.30, Jcr4S00871.70, Jcr4S11474.20, Jcr4S01655.10, Jcr4U35575.10, Jcr4S15040.10, Jcr4S28036.10, Jcr4S03557.50, Jcr4U30752.10, Jcr4S16085.10, Jcr4S27610.10, Jcr4S05755.30, Jcr4S02539.10, Jcr4S00219.70, Jcr4S19412.10, Jcr4S20286.30, Jcr4U30615.10, Jcr4S05688.40, Jcr4S00024.130, Jcr4S01747.100, Jcr4U30777.10, Jcr4U31025.20, Jcr4U30916.20,
Jcr4S15497.10, Jcr4S11014.30, Jcr4S05003.30, Jcr4S03065.30, Jcr4S03063.20, Jcr4S00091.80, Jcr4S20172.10, Jcr4S01121.60, Jcr4S00868.20, Jcr4S07479.20, Jcr4S19092.30, Jcr4U34306.10, Jcr4S09191.10, Jcr4S01077.10, Jcr4S13851.30, Jcr4S28314.20, Jcr4S05932.30, Jcr4S00307.90, Jcr4S13087.30, Jcr4S16423.10, Jcr4S18860.10, Jcr4S16780.20, Jcr4S01160.20, Jcr4S00011.110, Jcr4S14330.10,
Jcr4S28320.10, Jcr4S27117.10, Jcr4S20305.20, Jcr4U30162.10, Jcr4S08327.40, Jcr4S04674.40, Jcr4S11591.40, Jcr4S11507.30, Jcr4S08728.10, Jcr4S00914.40, Jcr4U29102.10, Jcr4S13133.10, Jcr4S00617.130, Jcr4S21271.10, Jcr4S20583.10, Jcr4S02843.60, Jcr4S26834.10, Jcr4S04785.20, Jcr4S09168.10, Jcr4S26396.10, Jcr4S28299.10, Jcr4S05494.10, Jcr4S11225.10, Jcr4S01315.10, Jcr4S09810.10,
Jcr4S01113.20, Jcr4S17917.10, Jcr4S00141.40, Jcr4S02869.40, Jcr4U35967.10, Jcr4S02568.10, Jcr4S19596.10, Jcr4S26704.60, Jcr4S28665.40, Jcr4S00108.40, Jcr4S04533.20, Jcr4S23024.10, Jcr4S12747.10, Jcr4S26802.20, Jcr4S02665.10, Jcr4S01338.30, Jcr4S05579.30, Jcr4S10823.20, Jcr4S10529.40, Jcr4S26922.20, Jcr4S06248.20, Jcr4S10216.10, Jcr4S01676.40, Jcr4U30589.10, Jcr4S00608.90,
Jcr4S02133.10, Jcr4U29038.40, Jcr4S19702.10, Jcr4U32642.10, Jcr4S02070.20, Jcr4S13730.20, Jcr4U36339.10, Jcr4S05302.10, Jcr4S00003.280, Jcr4S09589.20, Jcr4U32014.10, Jcr4S16897.20, Jcr4S11410.30, Jcr4S26136.30, Jcr4S12041.10, Jcr4S24804.10, Jcr4S03467.20, Jcr4S13811.40, Jcr4S01557.20, Jcr4S10075.10, Jcr4S05482.10, Jcr4S16996.10, Jcr4S27843.20, Jcr4S17776.10, Jcr4S01022.30,
Jcr4S09873.20, Jcr4S01514.40, Jcr4S00192.50, Jcr4S05156.10, Jcr4S19371.10, Jcr4S27293.20, Jcr4S02849.20, Jcr4S02483.10, Jcr4S01180.70, Jcr4S25977.10, Jcr4S05032.10, Jcr4S25334.10, Jcr4S06256.40, Jcr4S20880.10, Jcr4S04450.10, Jcr4S06315.50, Jcr4S00989.40, Jcr4S01394.40, Jcr4S01794.20, Jcr4S08097.20, Jcr4S21599.10, Jcr4S08176.40, Jcr4S02729.30, Jcr4S01664.70, Jcr4S05583.10,
Jcr4S03882.20, Jcr4S00381.70, Jcr4S00002.130, Jcr4S05358.10, Jcr4S13055.10, Jcr4U29030.10, Jcr4S28458.10, Jcr4U32805.10, Jcr4S25670.10, Jcr4S03163.10, Jcr4S15905.20, Jcr4S11622.10, Jcr4S05514.10, Jcr4S25079.10, Jcr4S26403.30, Jcr4S21026.20, Jcr4S06028.10, Jcr4S04776.10, Jcr4U33513.10, Jcr4S13172.50, Jcr4S09290.10, Jcr4S08193.30, Jcr4S09267.10, Jcr4S07621.10, Jcr4S01221.60,
Jcr4S02655.50, Jcr4S03959.50, Jcr4U34373.10, Jcr4U28974.30, Jcr4U28875.20, Jcr4U30617.10, Jcr4S09315.30, Jcr4S04355.60, Jcr4S21535.40, Jcr4S12182.10, Jcr4S27099.30, Jcr4S04945.20, Jcr4S12539.30, Jcr4S03504.40, Jcr4S16027.20, Jcr4U34724.10, Jcr4S07022.10, Jcr4S00720.60, Jcr4S19410.20, Jcr4U30066.10, Jcr4S06356.10, Jcr4S08998.30, Jcr4S09377.20, Jcr4S02869.50, Jcr4S15884.10,
Jcr4S13029.30, Jcr4S03396.20, Jcr4S08175.20, Jcr4S08551.10, Jcr4S01232.120, Jcr4S04247.50, Jcr4S01650.110, Jcr4S02098.10, Jcr4S28606.10, Jcr4S02275.40, Jcr4S09622.50, Jcr4S04647.30, Jcr4S16547.10, Jcr4S01166.40, Jcr4U28989.30, Jcr4S19967.10, Jcr4U31291.20, Jcr4S11577.20, Jcr4S00101.90, Jcr4S04079.50, Jcr4S01567.20, Jcr4S00012.40, Jcr4U34936.20, Jcr4S00149.30, Jcr4S20675.10,
Jcr4S13088.50, Jcr4S01069.20, Jcr4S02083.30, Jcr4S15864.20, Jcr4S01086.80, Jcr4S08554.30, Jcr4U33232.10, Jcr4S27862.40, Jcr4S26821.10, Jcr4S00667.70, Jcr4S06719.10, Jcr4S12842.10, Jcr4S02532.60, Jcr4S00379.100, Jcr4U29918.10, Jcr4S04848.30, Jcr4S03255.40, Jcr4S00232.80, Jcr4U29911.20, Jcr4S02986.60, Jcr4S00945.100, Jcr4S02322.20, Jcr4S28157.10, Jcr4S09348.10, Jcr4S05114.30,
Jcr4U29710.10, Jcr4S24833.10, Jcr4S01495.10, Jcr4S02178.20, Jcr4S26845.20, Jcr4S14966.10, Jcr4S13202.20, Jcr4S19688.20, Jcr4U30000.10, Jcr4S03468.40, Jcr4S03486.30, Jcr4S09873.50, Jcr4S09733.10, Jcr4S13810.20, Jcr4S28306.10, Jcr4S06524.20, Jcr4S00615.20, Jcr4S05471.20, Jcr4S12236.10, Jcr4S15944.10, Jcr4S06023.10, Jcr4S25172.10, Jcr4S12254.20, Jcr4S15920.30, Jcr4S04739.40,
Jcr4S13171.10, Jcr4S09054.10, Jcr4S00428.50, Jcr4S08626.10, Jcr4S25603.10, Jcr4S03909.20, Jcr4S05273.30, Jcr4S00900.40, Jcr4U32676.10, Jcr4S00057.310, Jcr4S12554.20, Jcr4U35633.10, Jcr4S00397.50, Jcr4S08031.50, Jcr4S05689.10, Jcr4S10519.50, Jcr4U30075.10, Jcr4S16082.40, Jcr4S02485.10, Jcr4S01654.40, Jcr4S09929.10, Jcr4S00468.140, Jcr4S01717.10, Jcr4S20415.10, Jcr4S04680.20,
Jcr4S19321.20, Jcr4S07803.10, Jcr4S02719.20, Jcr4S00009.200, Jcr4S05612.30, Jcr4S00194.20, Jcr4S10773.10, Jcr4U33523.10, Jcr4S04942.20, Jcr4S28260.20, Jcr4S08236.10, Jcr4S07412.20, Jcr4S23321.10, Jcr4S27539.20, Jcr4S10652.20, Jcr4S05676.10, Jcr4S12756.10, Jcr4S03255.20, Jcr4S00006.90, Jcr4S00778.60, Jcr4S11055.80, Jcr4U33693.10, Jcr4S07170.30, Jcr4S00137.90, Jcr4S09397.40,
Jcr4S01433.20, Jcr4U33552.10, Jcr4S15880.30, Jcr4S02898.80, Jcr4U33168.10, Jcr4S07000.10, Jcr4S15380.30, Jcr4S04787.10, Jcr4S21462.30, Jcr4S20522.20, Jcr4S04398.50, Jcr4S04358.10, Jcr4S24514.10, Jcr4S09423.20, Jcr4S09864.40, Jcr4S08445.10, Jcr4U31288.10, Jcr4S16574.10, Jcr4S24556.10, Jcr4S00168.200, Jcr4S03870.30, Jcr4S09728.50, Jcr4U32951.10, Jcr4S06076.30, Jcr4S00535.90,
Jcr4S00398.100, Jcr4U29499.10, Jcr4S00862.40, Jcr4S07191.10, Jcr4S09759.10, Jcr4S27925.20, Jcr4S01534.30, Jcr4S01592.20, Jcr4U31851.20, Jcr4S26894.20, Jcr4S02872.10, Jcr4S00215.50, Jcr4S26925.10, Jcr4S25791.20, Jcr4S27091.10, Jcr4S15819.20, Jcr4S11551.10, Jcr4U33836.10, Jcr4S20549.10, Jcr4S04415.30, Jcr4S26781.10, Jcr4S27965.20, Jcr4S01293.60, Jcr4S00100.150, Jcr4S11748.10,
Jcr4S16403.20, Jcr4S02168.20, Jcr4S25753.10, Jcr4U30318.30, Jcr4S10695.10, Jcr4S11184.30, Jcr4S16594.10, Jcr4S16838.10, Jcr4S10920.20, Jcr4S08357.30, Jcr4S00003.230, Jcr4S21000.20, Jcr4S16375.10, Jcr4S03394.10, Jcr4S00408.20, Jcr4S02887.10, Jcr4S16426.30, Jcr4S06258.20, Jcr4S01782.50, Jcr4S21372.20, Jcr4S21493.30, Jcr4S13174.10, Jcr4S20521.30, Jcr4S00106.140, Jcr4U34728.10,
Jcr4S00138.20, Jcr4S00013.140, Jcr4S21583.10, Jcr4S02000.20, Jcr4S02534.20, Jcr4S09303.10, Jcr4S14422.30, Jcr4S00493.20, Jcr4S01635.30, Jcr4S02131.30, Jcr4U31087.10, Jcr4S13850.30, Jcr4S17027.50, Jcr4S00071.180, Jcr4S01732.90, Jcr4S00944.10, Jcr4S19040.10, Jcr4S01196.70, Jcr4S02543.20, Jcr4S00328.160, Jcr4S13063.30, Jcr4S01235.50, Jcr4S17682.10, Jcr4S02131.20, Jcr4U29152.10,
Jcr4U30358.10, Jcr4U30765.20, Jcr4U29443.30, Jcr4S09486.20, Jcr4S05485.10, Jcr4S20743.10, Jcr4S00114.100, Jcr4S16653.20, Jcr4S11046.30, Jcr4S21513.10, Jcr4S02673.10, Jcr4S08037.20, Jcr4S05164.10, Jcr4S25840.10, Jcr4S18153.10, Jcr4S01918.20, Jcr4S06351.40, Jcr4S10046.20, Jcr4S06221.20, Jcr4S27788.10, Jcr4S11202.20, Jcr4S28119.20, Jcr4S20484.10, Jcr4S20279.20, Jcr4U29060.10,
Jcr4S18465.10, Jcr4U29697.10, Jcr4U29195.20, Jcr4S11059.20, Jcr4S02382.30, Jcr4S01164.50, Jcr4S12122.10, Jcr4S00021.140, Jcr4S00570.90, Jcr4S13010.20, Jcr4S00098.130, Jcr4S01887.20, Jcr4S00910.50, Jcr4S03023.30, Jcr4S00776.110, Jcr4S00458.180, Jcr4S00542.60, Jcr4S16328.10, Jcr4S16670.10, Jcr4U36776.10, Jcr4S02674.60, Jcr4S01338.90, Jcr4U31736.20, Jcr4S00327.50, Jcr4S01613.80,
Jcr4S00844.20, Jcr4S00543.100, Jcr4S07267.40, Jcr4S01232.60, Jcr4S06146.50, Jcr4S06251.10, Jcr4U29214.10, Jcr4S00002.30, Jcr4S05377.20, Jcr4S00489.100, Jcr4S13581.30, Jcr4S15880.20, Jcr4S03847.10, Jcr4U34970.10, Jcr4S26316.10, Jcr4S00730.100, Jcr4S27908.10, Jcr4S11091.40, Jcr4S09832.10, Jcr4U33849.10, Jcr4S03847.50, Jcr4S13893.10, Jcr4S28079.20, Jcr4S23924.10, Jcr4S09388.10,
Jcr4S00545.10, Jcr4S01751.10, Jcr4S11719.30, Jcr4S12983.20, Jcr4S02039.50, Jcr4S11254.10, Jcr4S04399.10, Jcr4U30610.10, Jcr4S03039.30, Jcr4S26381.20, Jcr4S16376.10, Jcr4S08607.10, Jcr4S19530.10, Jcr4S00805.10, Jcr4S00027.160, Jcr4S16601.40, Jcr4S00739.80, Jcr4S03021.10, Jcr4S05188.40, Jcr4U28893.10, Jcr4S00522.10, Jcr4S28166.10, Jcr4U29196.20, Jcr4S16852.10, Jcr4U35796.10,
Jcr4S28526.30, Jcr4S03114.10, Jcr4S00688.90, Jcr4S06291.20, Jcr4S13149.10, Jcr4S07883.20, Jcr4S20685.20, Jcr4S09181.10, Jcr4S02510.20, Jcr4S08408.10, Jcr4S00743.10, Jcr4S02566.10, Jcr4S19703.20, Jcr4S09474.20, Jcr4S00208.220, Jcr4S18647.10, Jcr4S04323.10, Jcr4S02275.60, Jcr4U28884.10, Jcr4S02592.50, Jcr4U33492.10, Jcr4S05442.40, Jcr4U32514.10, Jcr4S25204.10, Jcr4S18581.10,
Jcr4S01485.10, Jcr4S00100.20, Jcr4S23455.10, Jcr4S15212.20, Jcr4S03023.20, Jcr4S08234.10, Jcr4S01431.60, Jcr4S15496.20, Jcr4S02549.30, Jcr4S02848.30, Jcr4U30642.10, Jcr4S04941.30, Jcr4U30521.10, Jcr4S03437.20, Jcr4S00036.190, Jcr4S03639.30, Jcr4S01577.40, Jcr4S27627.10, Jcr4S16202.10, Jcr4S22921.10, Jcr4S15232.20, Jcr4S12098.10, Jcr4U30192.10, Jcr4S11190.30, Jcr4S18409.10,
Jcr4S02861.40, Jcr4U33099.10, Jcr4S06632.40, Jcr4S28496.10, Jcr4S26796.30, Jcr4S01568.40, Jcr4U37489.10, Jcr4U29349.10, Jcr4S07823.20, Jcr4S07994.20, Jcr4S04174.20, Jcr4S02247.20, Jcr4S01115.20, Jcr4S27862.30, Jcr4U37236.10, Jcr4U29121.10, Jcr4S08030.20, Jcr4S00613.10, Jcr4S16892.20, Jcr4S08267.40, Jcr4S19485.10, Jcr4S00856.60, Jcr4S09175.20, Jcr4S26925.20, Jcr4S25776.20,
Jcr4S11130.10, Jcr4S21443.20, Jcr4S07079.20, Jcr4S00297.10, Jcr4U28984.10, Jcr4S10981.30, Jcr4S07998.10, Jcr4S09158.30, Jcr4S12549.20, Jcr4S07180.10, Jcr4S20187.10, Jcr4S00990.20, Jcr4S00040.80, Jcr4S27083.10, Jcr4S20661.10, Jcr4S14821.10, Jcr4S19789.40, Jcr4S21119.10, Jcr4S00712.150, Jcr4S00788.110, Jcr4S00323.50, Jcr4S17499.20, Jcr4S07397.10, Jcr4S00831.20, Jcr4S00731.30,
Jcr4S00730.90, Jcr4S00686.30, Jcr4S00307.30, Jcr4S17355.10, Jcr4S08930.10, Jcr4S13679.50, Jcr4S05420.10, Jcr4S18749.10, Jcr4S06412.30, Jcr4S18400.10, Jcr4S04191.10, Jcr4S03310.10, Jcr4S03846.30, Jcr4S03346.30, Jcr4S00304.70, Jcr4S03068.10, Jcr4S02494.10, Jcr4S00542.70, Jcr4S00164.20, Jcr4S00364.70, Jcr4S05379.30, Jcr4S26626.30, Jcr4S01213.10, Jcr4S18951.10, Jcr4S00412.10,
Jcr4S21042.10, Jcr4S02734.70, Jcr4S12974.10, Jcr4S03632.20, Jcr4S00072.20, Jcr4S03535.30, Jcr4S02751.70, Jcr4U29080.10, Jcr4S00228.30, Jcr4S06990.40, Jcr4S01954.40, Jcr4S00988.100, Jcr4S08271.20, Jcr4S03824.50, Jcr4U30582.10, Jcr4S16481.50, Jcr4S08005.20, Jcr4S00259.120, Jcr4S10519.40, Jcr4S24174.10, Jcr4U29459.10, Jcr4S16405.10, Jcr4S24529.10, Jcr4S02701.20, Jcr4S00033.110,
Jcr4S03895.20, Jcr4S01633.10, Jcr4S07024.10, Jcr4S27172.20, Jcr4S08059.10, Jcr4S19367.10, Jcr4S10818.10, Jcr4S14595.10, Jcr4S03043.40, Jcr4S07212.20, Jcr4S00300.30, Jcr4S03140.30, Jcr4U34133.10, Jcr4S00474.30, Jcr4U29883.10, Jcr4S02962.20, Jcr4S01749.60, Jcr4S04734.50, Jcr4S20371.20, Jcr4S01174.10, Jcr4S03072.10, Jcr4S04973.20, Jcr4S06804.10, Jcr4S00613.50, Jcr4S25961.10,
Jcr4U32609.10, Jcr4S02599.10, Jcr4S05032.20, Jcr4S05522.20, Jcr4U28849.10, Jcr4S05123.20, Jcr4S00126.30, Jcr4S00874.80, Jcr4S03166.20, Jcr4S07174.10, Jcr4S05105.10, Jcr4S01810.30, Jcr4S08221.20, Jcr4S16404.20, Jcr4S28210.10, Jcr4S06599.30, Jcr4U33557.10, Jcr4S12260.10, Jcr4S20134.30, Jcr4S01159.50, Jcr4S05522.50, Jcr4S27365.20, Jcr4S20546.30, Jcr4U29476.10, Jcr4S00031.140,
Jcr4S20093.10, Jcr4S20553.10, Jcr4U31564.10, Jcr4S03327.20, Jcr4S14203.10, Jcr4S03023.40, Jcr4S11589.10, Jcr4U29029.20, Jcr4S01288.20, Jcr4S25694.30, Jcr4U33603.10, Jcr4S16743.10, Jcr4S16027.10, Jcr4S02594.30, Jcr4S08406.10, Jcr4S04757.20, Jcr4S02092.50, Jcr4S06403.10, Jcr4S00481.70, Jcr4S00191.30, Jcr4S02206.60, Jcr4S00953.30, Jcr4S27921.10, Jcr4S27876.30, Jcr4S04496.10,
Jcr4U32912.10, Jcr4S00232.30, Jcr4S13048.10, Jcr4S26892.20, Jcr4S16845.20, Jcr4S03959.30, Jcr4S06288.10, Jcr4S20737.60, Jcr4S01505.50, Jcr4S05255.10, Jcr4S03521.10, Jcr4S05376.30, Jcr4U31048.10, Jcr4S19632.20, Jcr4S13783.20, Jcr4S05767.10, Jcr4S00907.30, Jcr4S01645.60, Jcr4S03565.40, Jcr4S00135.50, Jcr4S01651.10, Jcr4S28543.10, Jcr4S00872.40, Jcr4S00661.100, Jcr4S27146.20,
Jcr4S04273.20, Jcr4S02024.50, Jcr4S12644.10, Jcr4S19731.20, Jcr4U30006.20, Jcr4U31689.10, Jcr4S26913.20, Jcr4S20530.20, Jcr4S09472.10, Jcr4S01116.80, Jcr4S11643.10, Jcr4S02012.10, Jcr4S05715.20, Jcr4S02992.40, Jcr4S09376.30, Jcr4S08998.20, Jcr4S13172.10, Jcr4S00739.30, Jcr4S00717.20, Jcr4S06308.60, Jcr4U28823.10, Jcr4S28536.10, Jcr4S01654.30, Jcr4S00077.80, Jcr4U29780.10,
Jcr4S10829.10, Jcr4S14443.10, Jcr4U28958.10, Jcr4S00126.60, Jcr4U30335.10, Jcr4U34791.10, Jcr4S25797.10, Jcr4S08141.10, Jcr4S20775.40, Jcr4U30491.10, Jcr4S00003.60, Jcr4S00232.40, Jcr4S06817.10, Jcr4S20118.20, Jcr4S01176.70, Jcr4S19070.10, Jcr4S13532.30, Jcr4S03847.60, Jcr4S04135.40, Jcr4S16969.20, Jcr4S15401.10, Jcr4S09689.30, Jcr4S00027.210, Jcr4S12782.10, Jcr4S27075.30,
Jcr4S02836.50, Jcr4U33520.10, Jcr4S03221.20, Jcr4S26892.10, Jcr4S02270.10, Jcr4S03053.40, Jcr4S05532.60, Jcr4S00164.10, Jcr4S00273.140, Jcr4S13537.30, Jcr4U31036.20, Jcr4U34567.10, Jcr4S00686.90, Jcr4S01875.10, Jcr4U31186.20, Jcr4S08258.20, Jcr4S06972.20, Jcr4S01231.30, Jcr4S01147.10, Jcr4S20667.10, Jcr4S12864.20, Jcr4U35859.10, Jcr4S16952.10, Jcr4S26953.10, Jcr4S09630.30,
Jcr4S14705.10, Jcr4S03069.30, Jcr4S01337.30, Jcr4S08137.20, Jcr4S00155.60, Jcr4S03772.40, Jcr4S08273.30, Jcr4S26568.20, Jcr4S20097.10, Jcr4S25880.10, Jcr4S00031.10, Jcr4S20220.20, Jcr4S16470.10, Jcr4S02532.30, Jcr4S27146.30, Jcr4S03420.40, Jcr4S03384.30, Jcr4S13051.20, Jcr4S04603.20, Jcr4U34372.10, Jcr4S16994.30, Jcr4S09689.20, Jcr4S09782.20, Jcr4S04053.20, Jcr4S04099.20,
Jcr4U29906.10, Jcr4S05316.30, Jcr4S15532.10, Jcr4S20654.20, Jcr4S04839.10, Jcr4S20338.20, Jcr4S00260.20, Jcr4S06273.10, Jcr4S04650.50, Jcr4S01018.30, Jcr4S00226.140, Jcr4S02615.20, Jcr4S05351.70, Jcr4S03231.60, Jcr4S00531.10, Jcr4S25684.10, Jcr4U31180.20, Jcr4U29495.10, Jcr4U30318.20, Jcr4S00053.10, Jcr4S00811.110, Jcr4S05104.10, Jcr4S01849.10, Jcr4S14530.10, Jcr4U28980.30,
Jcr4S16408.10, Jcr4U29651.10, Jcr4S14859.20, Jcr4S28323.10, Jcr4S00512.70, Jcr4S28085.10, Jcr4S00655.50, Jcr4S00605.40, Jcr4S07935.20, Jcr4S13554.10, Jcr4S00340.130, Jcr4S00707.90, Jcr4S26364.10, Jcr4S21260.40, Jcr4S01195.80, Jcr4U29446.10, Jcr4S14475.20, Jcr4S07005.20, Jcr4S07702.20, Jcr4S15889.20, Jcr4S14000.10, Jcr4S28521.10, Jcr4S06796.10, Jcr4S03294.10, Jcr4S14076.10
